Organism: Panicum hallii var. hallii ("HAL2")

Inferred computationally, by protein orthology, from the curated rice pathway; names of forms and residue numbers follow that pathway's proteins.

Steps in order:

Step 1: Conversion of L-Val to KIV
Reaction: 2OG + L-Val -> KIV + L-Glu
Compartment: mitochondrial matrix
Enzyme or catalyst: GQ55_9G554800, branched-chain-amino-acid:2-oxoglutarate transaminase activity (EC 2.6.1.42)
Where:
  2OG = 2-oxoglutarate(2-)
  L-Val = L-valine zwitterion
  KIV = 3-methyl-2-oxobutanoate
  L-Glu = L-glutamate(1-)
Followed by: step 2

Step 2: Conversion of KIV to ISB-CoA
Reaction: CoA-SH + KIV + NAD+ -> CO2 + ISB-CoA + NADH
Compartment: mitochondrial matrix
Enzyme or catalyst: 2-oxoisovalerate dehydrogenase, obsolete branched-chain alpha-keto acid dehydrogenase activity (EC 1.2.1.25)
Where:
  CoA-SH = coenzyme A(4-)
  ISB-CoA = isobutyryl-CoA(4-)
  2-oxoisovalerate dehydrogenase = complex of GQ55_3G048600, GQ55_2G037000
Followed by: step 3

Step 3: Conversion of ISB-CoA to MACR-CoA
Reaction: FAD + ISB-CoA -> FADH2 + MACR-CoA
Compartment: mitochondrial matrix
Enzyme or catalyst: GQ55_3G097200, 3-methylbutanoyl-CoA dehydrogenase activity (EC 1.3.8.4)
Where:
  MACR-CoA = methacrylyl-CoA(4-)
Followed by: step 4

Step 4: Conversion of MACR-CoA to 3-hydroxy-isobutyryl-CoA
Reaction: H2O + MACR-CoA -> 3-hydroxy-isobutyryl-CoA
Compartment: mitochondrial matrix
Enzyme or catalyst: GQ55_1G323800, enoyl-CoA hydratase activity (EC 4.2.1.17)
Where:
  3-hydroxy-isobutyryl-CoA = 3-hydroxy-2-methylpropanoyl-CoA
Followed by: step 5

Step 5: Conversion of 3-hydroxy-isobutyryl-CoA to 3-hydroxy-isobutyrate
Reaction: H2O + 3-hydroxy-isobutyryl-CoA -> 3-hydroxy-isobutyrate + CoA-SH
Compartment: mitochondrial matrix
Enzyme or catalyst: GQ55_9G406800, 3-hydroxyisobutyryl-CoA hydrolase activity (EC 3.1.2.4)
Where:
  3-hydroxy-isobutyrate = 3-hydroxyisobutyric acid
Followed by: step 6

Step 6: Conversion of 3-hydroxy-isobutyrate to methylmalonate-semialdehyde
Reaction: 3-hydroxy-isobutyrate + NAD+ -> NADH + methylmalonate-semialdehyde
Compartment: mitochondrial matrix
Enzyme or catalyst: GQ55_4G046300 [mitochondrial inner membrane], 3-hydroxyisobutyrate dehydrogenase activity (EC 1.1.1.31)
Where:
  methylmalonate-semialdehyde = (S)-methylmalonate semialdehyde
Followed by: step 7

Step 7: Conversion of methylmalonate-semialdehyde to Propionyl-CoA
Reaction: methylmalonate-semialdehyde + CoA-SH + NAD+ -> PROP-CoA + CO2 + NADH
Compartment: mitochondrial matrix
Enzyme or catalyst: GQ55_2G056000, methylmalonate-semialdehyde dehydrogenase (acylating, NAD+) activity (EC 1.2.1.27)
Where:
  PROP-CoA = propionyl-CoA(4-)

Participating genes (8): GQ55_1G323800, GQ55_2G037000, GQ55_2G056000, GQ55_3G048600, GQ55_3G097200, GQ55_4G046300, GQ55_9G406800, GQ55_9G554800

Name of the pathway: Valine degradation
Plant Reactome R-PHH-1119479; GO: L-valine catabolic process (GO:0006574)

Part of: Amino acid catabolism